Carbon fixation in photosynthetic organisms in Jingyaoa shaoxingensis
Subsystem of 2763671.3 (emmamglass/ProbioticsAndWomensHealth), a genome-scale metabolic model of Jingyaoa shaoxingensis. It holds 3 reactions and 8 genes.
The model file names no subsystems; reactions are grouped by the subsystem or pathway that their identifiers have in BiGG, VMH, KEGG or MetaCyc, so a group may be only a fragment of its pathway.
Gene identifiers with a prefix, such as blau:DQQ01_14215, appear to be sequence matches in KEGG and can belong to other species.

1. Transketolase, Putative, EC 2.2.1.1
   D-fructose-6-phosphate + Glyceraldehyde3-phosphate <=> D-Erythrose4-phosphate + D-Xylulose5-phosphate  (cytosol)
   Genes: blau:DQQ01_14215 or rto:RTO_02150 or bpro:PMF13cell1_00237 or apv:Apar_0129 or mhw:ACT01_03430

2. Sedoheptulose 1,7-Bisphosphate D-Glyceraldehyde-3-Phosphate-Lyase, EC 4.1.2.-, 4.1.2.13
   Glycerone-phosphate + D-Erythrose4-phosphate <=> Sedoheptulose 1,7-bisphosphate  (cytosol)
   Genes: fpla:A4U99_09310 or ruk:A4V00_03510

3. ATP:sedoheptulose 7-phosphate, EC 2.7.1.14
   beta-D-Sedoheptulose + ATP <=> ADP + H+ + Sedoheptulose7-phosphate  (cytosol)
   Genes: coh:EAV92_06140